# Lysine biosynthesis - Fructilactobacillus cliffordii
KEGG pathway fcli00300
Organism: Fructilactobacillus cliffordii (Prokaryotes > Bacteria > Bacilli > Fructilactobacillus)
Derived from the reference map by orthology, which does not show that the pathway is active here.
Class: Metabolism > Amino acid metabolism

Lysine biosynthesis, acetyl-DAP pathway, aspartate => lysine (module M00525, partly present):
(1) L-Aspartate => 4-Phospho-L-aspartate. ATP + L-Aspartate <=> ADP + 4-Phospho-L-aspartate (R00480, EC 2.7.2.4). Catalysed by aspartate kinase: M3M38_04135.
(2) 4-Phospho-L-aspartate => L-Aspartate 4-semialdehyde. L-Aspartate 4-semialdehyde + Orthophosphate + NADP+ <=> 4-Phospho-L-aspartate + NADPH + H+ (R02291, EC 1.2.1.11). Catalysed by aspartate-semialdehyde dehydrogenase: M3M38_04105.
(3) L-Aspartate 4-semialdehyde => (2S,4S)-4-Hydroxy-2,3,4,5-tetrahydrodipicolinate. L-Aspartate 4-semialdehyde + Pyruvate <=> (2S,4S)-4-Hydroxy-2,3,4,5-tetrahydrodipicolinate + H2O (R10147, EC 4.3.3.7). Catalysed by 4-hydroxy-tetrahydrodipicolinate synthase: dapA (M3M38_04115).
(4) (2S,4S)-4-Hydroxy-2,3,4,5-tetrahydrodipicolinate => 2,3,4,5-Tetrahydrodipicolinate. 2,3,4,5-Tetrahydrodipicolinate + NAD+ + H2O <=> (2S,4S)-4-Hydroxy-2,3,4,5-tetrahydrodipicolinate + NADH + H+ (R04198, EC 1.17.1.8). Catalysed by 4-hydroxy-tetrahydrodipicolinate reductase: dapB (M3M38_04110). Alternatively: 2,3,4,5-Tetrahydrodipicolinate + NADP+ + H2O <=> (2S,4S)-4-Hydroxy-2,3,4,5-tetrahydrodipicolinate + NADPH + H+ (R04199, EC 1.17.1.8). Catalysed by 4-hydroxy-tetrahydrodipicolinate reductase: dapB.
(5) 2,3,4,5-Tetrahydrodipicolinate => N-Acetyl-L-2-amino-6-oxopimelate. Reaction R04364. No gene is listed for this step.
(6) N-Acetyl-L-2-amino-6-oxopimelate => N6-Acetyl-LL-2,6-diaminoheptanedioate. N6-Acetyl-LL-2,6-diaminoheptanedioate + 2-Oxoglutarate <=> N-Acetyl-L-2-amino-6-oxopimelate + L-Glutamate (R04467, EC 2.6.1.-). Catalysed by aminotransferase: M3M38_00110, M3M38_06020, M3M38_06555.
(7) N6-Acetyl-LL-2,6-diaminoheptanedioate <=> LL-2,6-Diaminoheptanedioate. N6-Acetyl-LL-2,6-diaminoheptanedioate + H2O <=> Acetate + LL-2,6-Diaminoheptanedioate (R02733, EC 3.5.1.47). Catalysed by N-acetyldiaminopimelate deacetylase: M3M38_04120.
(8) LL-2,6-Diaminoheptanedioate <=> meso-2,6-Diaminoheptanedioate (R02735, EC 5.1.1.7). Catalysed by diaminopimelate epimerase: dapF (M3M38_04140).
(9) meso-2,6-Diaminoheptanedioate => L-Lysine. meso-2,6-Diaminoheptanedioate <=> L-Lysine + CO2 (R00451, EC 4.1.1.20). Catalysed by diaminopimelate decarboxylase: lysA (M3M38_04130).

Lysine biosynthesis, succinyl-DAP pathway, aspartate => lysine (module M00016, partly present):
(1) L-Aspartate => 4-Phospho-L-aspartate. Reaction R00480 (M3M38_04135), as in step 1 of module M00525.
(2) 4-Phospho-L-aspartate => L-Aspartate 4-semialdehyde. Reaction R02291 (M3M38_04105), as in step 2 of module M00525.
(3) L-Aspartate 4-semialdehyde => (2S,4S)-4-Hydroxy-2,3,4,5-tetrahydrodipicolinate. Reaction R10147 (dapA), as in step 3 of module M00525.
(4) (2S,4S)-4-Hydroxy-2,3,4,5-tetrahydrodipicolinate => 2,3,4,5-Tetrahydrodipicolinate. Reaction R04198 (dapB), as in step 4 of module M00525. Alternatively: Reaction R04199 (dapB), as in step 4 of module M00525.
(5) 2,3,4,5-Tetrahydrodipicolinate => N-Succinyl-2-L-amino-6-oxoheptanedioate. Succinyl-CoA + 2,3,4,5-Tetrahydrodipicolinate + H2O <=> CoA + N-Succinyl-2-L-amino-6-oxoheptanedioate (R04365, EC 2.3.1.117). Catalysed by 2,3,4,5-tetrahydropyridine-2,6-dicarboxylate N-succinyltransferase: dapD (M3M38_04125).
(6) N-Succinyl-2-L-amino-6-oxoheptanedioate <=> N-Succinyl-LL-2,6-diaminoheptanedioate. Reaction R04475. No gene is listed for this step.
(7) N-Succinyl-LL-2,6-diaminoheptanedioate => LL-2,6-Diaminoheptanedioate. N-Succinyl-LL-2,6-diaminoheptanedioate + H2O <=> Succinate + LL-2,6-Diaminoheptanedioate (R02734, EC 3.5.1.18). Catalysed by succinyl-diaminopimelate desuccinylase: M3M38_00230, M3M38_02195, M3M38_02210.
(8) LL-2,6-Diaminoheptanedioate <=> meso-2,6-Diaminoheptanedioate. Reaction R02735 (dapF), as in step 8 of module M00525.
(9) meso-2,6-Diaminoheptanedioate => L-Lysine. Reaction R00451 (lysA), as in step 9 of module M00525.

Further reactions:
- 2-Oxoadipate <=> L-2-Aminoadipate. L-2-Aminoadipate + 2-Oxoglutarate <=> 2-Oxoadipate + L-Glutamate (R01939, EC 2.6.1.39). Catalysed by 2-aminoadipate transaminase: M3M38_05135.
- meso-2,6-Diaminoheptanedioate => UDP-N-acetylmuramoyl-L-alanyl-gamma-D-glutamyl-meso-2,6-diaminopimelate. ATP + UDP-N-acetylmuramoyl-L-alanyl-D-glutamate + meso-2,6-Diaminoheptanedioate <=> ADP + Orthophosphate + UDP-N-acetylmuramoyl-L-alanyl-gamma-D-glutamyl-meso-2,6-diaminopimelate (R02788, EC 6.3.2.13). Catalysed by UDP-N-acetylmuramoyl-L-alanyl-D-glutamate--2,6-diaminopimelate ligase: M3M38_01450.
- UDP-N-acetylmuramoyl-L-alanyl-gamma-D-glutamyl-meso-2,6-diaminopimelate => UDP-N-acetylmuramoyl-L-alanyl-D-glutamyl-6-carboxy-L-lysyl-D-alanyl-D-alanine. ATP + UDP-N-acetylmuramoyl-L-alanyl-gamma-D-glutamyl-meso-2,6-diaminopimelate + D-Alanyl-D-alanine <=> ADP + Orthophosphate + UDP-N-acetylmuramoyl-L-alanyl-D-glutamyl-6-carboxy-L-lysyl-D-alanyl-D-alanine (R04617, EC 6.3.2.10). Catalysed by UDP-N-acetylmuramoyl-tripeptide--D-alanyl-D-alanine ligase: M3M38_03010.

Compounds on the reference map, across all species:
Acetyl-CoA; 2-Oxoglutarate; L-Lysine; L-Aspartate; L-Homoserine; 2-Oxoadipate; L-Aspartate 4-semialdehyde; N6-(L-1,3-Dicarboxypropyl)-L-lysine; LL-2,6-Diaminoheptanedioate; meso-2,6-Diaminoheptanedioate; L-2-Aminoadipate; (R)-2-Hydroxybutane-1,2,4-tricarboxylate; 4-Phospho-L-aspartate; L-2-Amino-6-oxoheptanedioate; 2,3,4,5-Tetrahydrodipicolinate; (Z)-But-1-ene-1,2,4-tricarboxylate; L-2-Aminoadipate 6-semialdehyde; N6-Acetyl-LL-2,6-diaminoheptanedioate; N-Succinyl-LL-2,6-diaminoheptanedioate; N-Succinyl-2-L-amino-6-oxoheptanedioate; UDP-N-acetylmuramoyl-L-alanyl-gamma-D-glutamyl-meso-2,6-diaminopimelate; UDP-N-acetylmuramoyl-L-alanyl-D-glutamyl-6-carboxy-L-lysyl-D-alanyl-D-alanine; alpha-Aminoadipoyl-S-acyl enzyme; N-Acetyl-L-2-amino-6-oxopimelate; L-2-Aminoadipate adenylate; Homoisocitrate; L-Pyrrolysine; LysW-gamma-L-alpha-aminoadipate; LysW-gamma-L-alpha-aminoadipyl 6-phosphate; LysW-gamma-L-alpha-aminoadipate 6-semialdehyde; LysW-gamma-L-lysine; (2S,4S)-4-Hydroxy-2,3,4,5-tetrahydrodipicolinate; (2R,3R)-3-Methylornithine; (2R,3R)-3-Methylornithinyl-N6-lysine; (2R,3R)-3-Methylglutamyl-5-semialdehyde-N6-lysine

Related pathways:
- Glycolysis / Gluconeogenesis; Alanine, aspartate and glutamate metabolism; Glycine, serine and threonine metabolism; Peptidoglycan biosynthesis; Pyruvate metabolism
